Organism: Nothobranchius furzeri. Proteins placed by automatic annotation (unreviewed entries).

Sub-pathway: XMP from IMP
Step 1 of 1: IMP dehydrogenase (EC 1.1.1.205). Genes: IMPDH1 (A0A8C6KNC0), IMPDH2 (A0A8C6LWX0), IMPDH (A0A8C6P526)
  IMP + NAD(+) + H2O = XMP + NADH + H(+) [RHEA:11708]

Pathway: XMP biosynthesis via de novo pathway (purine metabolism) in Nothobranchius furzeri.
